Non-phosphorylated Entner-Doudoroff pathway in Saccharibacillus brassicae ATSA2

Genome GCF_006542275.1 (Bacilli); 4 of 11 orthologous groups present.

- Gdh, Glucose 1-dehydrogenase (COG1063; EC 1.1.1.47): FFV09_RS05335 (WP_141446754.1, 356 aa), FFV09_RS20725 (WP_141449601.1, 349 aa), FFV09_RS21830 (WP_141449807.1, 341 aa), FFV09_RS22030 (WP_141449845.1, 380 aa)
  (1) D-glucose + NADP(+) = D-glucono-1,5-lactone + NADPH + H(+). (2) D-glucose + NAD(+) = D-glucono-1,5-lactone + NADH + H(+)
- Gnl, Gluconolactonase (COG3386; EC 3.1.1.17): FFV09_RS19325 (WP_141449350.1, 300 aa)
  D-glucono-1,5-lactone + H2O = D-gluconate + H(+)
- GntF, Gluconate kinase (COG1070; EC 2.7.1.12): FFV09_RS07115 (WP_141447203.1, 500 aa), FFV09_RS08665 (WP_141447463.1, 531 aa), FFV09_RS10305 (WP_141447754.1, 533 aa), FFV09_RS14375 (WP_246098350.1, 643 aa), FFV09_RS15515 (WP_141448672.1, 515 aa), FFV09_RS21360 (WP_141450571.1, 492 aa)
  D-gluconate + ATP = 6-phospho-D-gluconate + ADP + H(+)
- GarK, Glycerate 2-kinase (COG1929; EC 2.7.1.165): FFV09_RS09760 (WP_141447659.1, 389 aa)
  (R)-glycerate + ATP = (2R)-2-phosphoglycerate + ADP + H(+)
Not found in this genome: Gld (COG2303), GntK (COG3265), Gad (COG4948), CutA (COG1529), CutB (COG1319), CutC (COG2080), GckA (COG2379)
